Insulin signaling pathway - Thamnophis sirtalis (common garter snake)
KEGG pathway tsr04910
Organism: Thamnophis sirtalis (common garter snake) (Eukaryotes > Animals > Reptiles > Squamata)
Genes are placed on KEGG's reference pathway by orthology. The organism may not use every step.
Only part of this genome's gene assignments is listed here.
Class: Organismal Systems > Endocrine system

Interactions and regulation (reference wiring, genes placed by orthology):
Key: -> activation, -| inhibition, => induced expression, =| repressed expression, --- binding, -+- dissociation, ..> indirect effect, -/- lost interaction, ... state change.
SORBS1 --- FLOT2
CRK/CRKL/106546560 [CRK] -> RHOQ
EXOC7 --- RHOQ
EXOC7 ..> SLC2A4
SLC2A4 is linked to D-Glucose (relation type not given)
SOCS1 group (SOCS1, SOCS2, SOCS3, SOCS4, 106538404 [SOCS3]) -| INSR (dephosphorylation)
INSR -> SH2B2; CBLB; SHC1/SHC3; IRS1 group (IRS1, IRS4, IRS2, 106556223 [IRS1]) (phosphorylation)
SH2B2 -> CBLB (inhibition)
IRS1 group -> GRB2; PIK3CA group (PIK3CA, PIK3CB, PIK3R1, PIK3R3, PIK3R2)
PIK3CA group -> PRKCI/106547252 [PRKCZ]/106550150 [PRKCZ]; PDPK1; the complex of RPTOR + MTOR via Phosphatidylinositol-3,4,5-trisphosphate
PRKCI/106547252 [PRKCZ]/106550150 [PRKCZ] -> SLC2A4 (indirect effect)
PDPK1 -> AKT1/AKT2/AKT3; RPS6KB2/RPS6KB1 (phosphorylation)
PDPK1 -> PRKCI/106547252 [PRKCZ]/106550150 [PRKCZ] (phosphorylation)
AKT1/AKT2/AKT3 -> PDE3B; the complex of RPTOR + MTOR (phosphorylation)
AKT1/AKT2/AKT3 -| FOXO1; GSK3B; BAD; TSC2 (phosphorylation)
AKT1/AKT2/AKT3 ..> PPP1CB group (PPP1CB, PPP1CA, PPP1CC, PPP1R3B, PPP1R3A, PPP1R3E, PPP1R3C, PPP1R3D, 106550639 [PPP1R3], 106547685 [PPP1R3F]); SLC2A4
GSK3B -| GYS1/GYS2 (phosphorylation)
GYS1/GYS2 -> Starch
FOXO1 -+- PPARGC1A
FOXO1 => G6PC3/106540287 [G6PC]/106540289 [G6PC]; 106550964 [FBP]/106550965 [FBP]; PCK1/PCK2
PPP1CB group -| PHKG2 group (PHKG2, CALM2, CALML4, CALM1, 106541822 [CALM], 106550532 [CALM], 106550935 [CALM], 106550937 [CALM]) (dephosphorylation)
PPP1CB group -> GYS1/GYS2 (dephosphorylation)
PHKG2 group -> PYGM/PYGB (phosphorylation)
PYGM/PYGB -| Starch
PDE3B -| 3',5'-Cyclic AMP
3',5'-Cyclic AMP -> PRKACA group (PRKACA, PRKACB, PRKAR2B, PRKAR2A, PRKAR1A)
the complex of RPTOR + MTOR -> RPS6KB2/RPS6KB1 (phosphorylation)
the complex of RPTOR + MTOR -| EIF4EBP1 (phosphorylation)
EIF4EBP1 -| EIF4E1B/EIF4E/EIF4E2
RPS6KB2/RPS6KB1 -> RPS6
GRB2 -> SOS2
SOS2 -> HRAS group (HRAS, KRAS, NRAS, 106538715 [KRAS])
HRAS group -> BRAF/RAF1/ARAF
BRAF/RAF1/ARAF -> MAP2K1/MAP2K2 (phosphorylation)
MAP2K1/MAP2K2 -> MAPK3/MAPK1 (phosphorylation)
MAPK3/MAPK1 -> MKNK1/MKNK2/106547378 [MKNK]; ELK1 (phosphorylation)
MKNK1/MKNK2/106547378 [MKNK] -> EIF4E1B/EIF4E/EIF4E2 (phosphorylation)
SHC1/SHC3 -> GRB2
PTPN1 -| INSR; IRS1 group (dephosphorylation)
INPPL1 -| Phosphatidylinositol-3,4,5-trisphosphate
INPP5A -| Phosphatidylinositol-3,4,5-trisphosphate
INS -> INSR
MAPK8/MAPK10/MAPK9 -| IRS1 group (phosphorylation)
IKBKB -| IRS1 group (phosphorylation)
PTPRF -| INSR; IRS1 group (dephosphorylation)
PTPRF ..> SHC1/SHC3
the complex of TSC2 + TSC1 -| RHEB
RHEB -> the complex of RPTOR + MTOR

Genes:
FASN (106542096): fatty acid synthase [K00665; EC 2.3.1.85]
PYGM (106542672): glycogen phosphorylase, muscle form-like [K00688; EC 2.4.1.1]
PYGB (106550163): glycogen phosphorylase, brain form-like [K00688; EC 2.4.1.1]
GYS1 (106538722): glycogen synthase [K00693; EC 2.4.1.11]
GYS2 (106556283): glycogen synthase [K00693; EC 2.4.1.11]
106539501: putative hexokinase HKDC1 [K00844; EC 2.7.1.1]
106541043: hexokinase-2-like [K00844; EC 2.7.1.1]
HK3 (106549297): hexokinase-3-like [K00844; EC 2.7.1.1]
HKDC1 (106551319): putative hexokinase HKDC1 [K00844; EC 2.7.1.1]
HK1 (106551888): hexokinase-1 [K00844; EC 2.7.1.1]
PHKG2 (106552842): phosphorylase b kinase gamma catalytic chain, liver\/testis isoform isoform X1 [K00871; EC 2.7.11.19]
PIK3CA (106541175): phosphatidylinositol 4,5-bisphosphate 3-kinase catalytic subunit alpha isoform [K00922; EC 2.7.1.153]
PIK3CB (106545691): phosphatidylinositol 4,5-bisphosphate 3-kinase catalytic subunit beta isoform [K00922; EC 2.7.1.153]
106540287: glucose-6-phosphatase-like [K01084; EC 3.1.3.9]
106540289: glucose-6-phosphatase-like [K01084; EC 3.1.3.9]
G6PC3 (106552367): glucose-6-phosphatase 3 [K01084; EC 3.1.3.9]
INPP5A (106548666): type I inositol 1,4,5-trisphosphate 5-phosphatase isoform X1 [K01106; EC 3.1.3.56]
PCK1 (106540961): phosphoenolpyruvate carboxykinase (GTP) [K01596; EC 4.1.1.32]
PCK2 (106551437): phosphoenolpyruvate carboxykinase [GTP], mitochondrial [K01596; EC 4.1.1.32]
BAD (106540304): bcl2-associated agonist of cell death [K02158]
CALM2 (106538136): calmodulin [K02183]
CALML4 (106540856): calmodulin-like protein 4 [K02183]
106541822: calmodulin-like [K02183]
106550532: calmodulin-alpha-like [K02183]
106550935: calmodulin-beta-like [K02183]
106550937: calmodulin, striated muscle-like [K02183]
CALM1 (106553076): calmodulin [K02183]
PIK3R1 (106538977): phosphatidylinositol 3-kinase regulatory subunit alpha isoform X1 [K02649]
PIK3R3 (106543200): phosphatidylinositol 3-kinase regulatory subunit gamma [K02649]
PIK3R2 (106552169): phosphoinositide-3-kinase regulatory subunit alpha/beta/delta [K02649]
HRAS (106544570): GTPase HRas [K02833]
RPS6 (106542109): small subunit ribosomal protein S6e [K02991]
GSK3B (106549019): glycogen synthase kinase-3 beta isoform X1 [K03083; EC 2.7.11.26]
SOS2 (106545945): son of sevenless homolog 2 [K03099]
EIF4E1B (106537724): eukaryotic translation initiation factor 4E type 1B isoform X1 [K03259]
EIF4E (106554703): eukaryotic translation initiation factor 4E [K03259]
EIF4E2 (106555596): eukaryotic translation initiation factor 4E type 2 [K03259]
106550964: fructose-1,6-bisphosphatase 1-like [K03841; EC 3.1.3.11]
106550965: fructose-1,6-bisphosphatase isozyme 2-like [K03841; EC 3.1.3.11]
PRKACA (106544707): cAMP-dependent protein kinase catalytic subunit alpha-like [K04345; EC 2.7.11.11]
PRKACB (106555867): cAMP-dependent protein kinase catalytic subunit beta isoform X1 [K04345; EC 2.7.11.11]
GRB2 (106553913): growth factor receptor-bound protein 2 [K04364]
BRAF (106550529): serine/threonine-protein kinase B-raf isoform X1 [K04365; EC 2.7.11.1]
RAF1 (106541257): RAF proto-oncogene serine\/threonine-protein kinase-like [K04366; EC 2.7.11.1]
RAF1 (106542299): RAF proto-oncogene serine/threonine-protein kinase [K04366; EC 2.7.11.1]
MAP2K1 (106549118): dual specificity mitogen-activated protein kinase kinase 1 [K04368; EC 2.7.12.2]
MAP2K2 (106555305): dual specificity mitogen-activated protein kinase kinase 2 [K04369; EC 2.7.12.2]
MAPK3 (106539801): mitogen-activated protein kinase 1-like [K04371; EC 2.7.11.24]
MAPK1 (106554657): mitogen-activated protein kinase 1 [K04371; EC 2.7.11.24]
106547378: MAP kinase-interacting serine\/threonine-protein kinase 2-like [K04372; EC 2.7.11.1]
MKNK1 (106548571): MAP kinase-interacting serine\/threonine-protein kinase 1 isoform X1 [K04372; EC 2.7.11.1]
MKNK2 (106555696): MAP kinase-interacting serine\/threonine-protein kinase 2-like [K04372; EC 2.7.11.1]
ELK1 (106551261): ETS domain-containing protein Elk-1 [K04375]
CRK (106543399): adapter molecule crk [K04438]
106546560: C-crk adapter molecule crk [K04438]
CRKL (106554137): crk-like protein [K04438]
MAPK8 (106539258): mitogen-activated protein kinase 8 isoform X1 [K04440; EC 2.7.11.24]
MAPK10 (106547350): mitogen-activated protein kinase 10 isoform X1 [K04440; EC 2.7.11.24]
MAPK9 (106550161): mitogen-activated protein kinase 9 isoform X1 [K04440; EC 2.7.11.24]
AKT1 (106541029): RAC-alpha serine\/threonine-protein kinase [K04456; EC 2.7.11.1]
AKT2 (106541072): RAC-beta serine/threonine-protein kinase [K04456; EC 2.7.11.1]
AKT3 (106541379): RAC-gamma serine/threonine-protein kinase [K04456; EC 2.7.11.1]
INS (106547000): insulin [K04526]
INSR (106546257): insulin receptor [K04527; EC 2.7.10.1]
RPS6KB2 (106538899): ribosomal protein S6 kinase beta-2 [K04688; EC 2.7.11.1]
RPS6KB1 (106553908): ribosomal protein S6 kinase beta-1 [K04688; EC 2.7.11.1]
SOCS1 (106556625): suppressor of cytokine signaling 1 [K04694]
SOCS2 (106541148): suppressor of cytokine signaling 2 [K04695]
106538404: suppressor of cytokine signaling 3-like [K04696]
SOCS3 (106538465): suppressor of cytokine signaling 3 [K04696]
SOCS4 (106539854): suppressor of cytokine signaling 4 [K04697]
PRKAR2B (106542253): cAMP-dependent protein kinase regulator [K04739]
PRKAR2A (106546701): cAMP-dependent protein kinase regulator [K04739]
PRKAR1A (106547091): cAMP-dependent protein kinase regulator [K04739]
PTPRF (106545217): receptor-type tyrosine-protein phosphatase F [K05695; EC 3.1.3.48]
PTPN1 (106543829): tyrosine-protein phosphatase non-receptor type 1 [K05696; EC 3.1.3.48]
PRKCI (106541376): protein kinase C iota type [K06069; EC 2.7.11.13]
SORBS1 (106547180): sorbin and SH3 domain containing protein 1 [K06086]
PPP1CB (106538243): serine/threonine-protein phosphatase PP1-beta catalytic subunit isoform X1 [K06269; EC 3.1.3.16]
PPP1CA (106547126): serine/threonine-protein phosphatase PP1-alpha catalytic subunit [K06269; EC 3.1.3.16]
PPP1CC (106548633): serine/threonine-protein phosphatase PP1-gamma catalytic subunit [K06269; EC 3.1.3.16]
PDPK1 (106552820): 3-phosphoinositide-dependent protein kinase 1 isoform X1 [K06276; EC 2.7.11.1]
SHC1 (106537474): SHC-transforming protein 1 [K06279]
IRS4 (106548513): insulin receptor substrate 2 [K07187]
IRS2 (106552209): insulin receptor substrate 2 [K07187]
PPP1R3B (106540962): protein phosphatase 1 regulatory subunit 3A/B/C/D/E [K07189]
PPP1R3A (106541507): protein phosphatase 1 regulatory subunit 3A/B/C/D/E [K07189]
PPP1R3E (106543274): protein phosphatase 1 regulatory subunit 3A/B/C/D/E [K07189]
PPP1R3C (106545113): protein phosphatase 1 regulatory subunit 3A/B/C/D/E [K07189]
106550639: protein phosphatase 1 regulatory subunit 3A/B/C/D/E [K07189]
PPP1R3D (106554580): protein phosphatase 1 regulatory subunit 3A/B/C/D/E [K07189]
SLC2A4 (106553883): MFS transporter, SP family, solute carrier family 2 (facilitated glucose transporter), member 4 [K07191]
FLOT2 (106542472): flotillin-2 [K07192]
SH2B2 (106556257): SH2B adapter protein 2 [K07193]
RHOQ (106550075): Ras homolog gene family, member Q [K07194]
EXOC7 (106539011): exocyst complex component 7 [K07195]
PRKAA1 (106540101): 5'-AMP-activated protein kinase catalytic subunit alpha-1 [K07198; EC 2.7.11.31]
PRKAA2 (106554405): 5'-AMP-activated protein kinase catalytic subunit alpha-2 [K07198; EC 2.7.11.31]
PRKAG3 (106547369): 5'-AMP-activated protein kinase, regulatory gamma subunit [K07200]
PRKAG1 (106548582): 5'-AMP-activated protein kinase subunit gamma-1 [K07200]
PRKAG2 (106556964): 5'-AMP-activated protein kinase subunit gamma-2 isoform X1 [K07200]
FOXO1 (106545297): forkhead box protein O1 [K07201]
PPARGC1A (106538781): peroxisome proliferator-activated receptor gamma coactivator 1-alpha [K07202]
MTOR (106548093): serine/threonine-protein kinase mTOR isoform X1 [K07203; EC 2.7.11.1]
RPTOR (106545772): regulatory associated protein of mTOR [K07204]
EIF4EBP1 (106547504): eukaryotic translation initiation factor 4E-binding protein 1 [K07205]
TSC1 (106554224): tuberous sclerosis 1 [K07206]
TSC2 (106549890): tuberous sclerosis 2 [K07207]
RHEB (106556963): Ras homolog enriched in brain [K07208]
IKBKB (106550867): inhibitor of nuclear factor kappa-B kinase subunit beta-like isoform X1 [K07209; EC 2.7.11.10]
106538715: GTPase KRas [K07827]
KRAS (106556456): GTPase KRas [K07827]
NRAS (106556469): GTPase NRas [K07828]
ARAF (106553001): serine\/threonine-protein kinase A-Raf-like [K08845; EC 2.7.11.1]
PKLR (106544312): pyruvate kinase PKLR-like [K12406; EC 2.7.1.40]
GCK (106547695): LOW QUALITY PROTEIN: glucokinase [K12407; EC 2.7.1.2]
PDE3B (106547323): cGMP-inhibited 3',5'-cyclic phosphodiesterase B [K13296; EC 3.1.4.17]
INPPL1 (106553455): phosphatidylinositol 3,4,5-trisphosphate 5-phosphatase 2 [K15909; EC 3.1.3.86]
IRS1 (106542051): insulin receptor substrate 1 [K16172]
106556223: insulin receptor substrate 1 [K16172]
SHC3 (106543844): SHC-transforming protein 3 [K17448]
106547685: protein phosphatase 1 regulatory subunit 3F [K17453]
TBC1D4 (106554018): TBC1 domain family member 4 [K17902]
106547252: protein kinase C zeta type [K18952; EC 2.7.11.13]
106550150: protein kinase C zeta type-like [K18952; EC 2.7.11.13]
CBLB (106548782): E3 ubiquitin-protein ligase CBL-B isoform X1 [K22517; EC 2.3.2.27]
